L-nicotianamine biosynthesis

Organism: Camellia sinensis
Source: TeaCyc enzyme list, placed on PMN pathways by enzyme name (computationally predicted pathway/genome database)

Steps:
1. S-adenosyl-L-methionine => 3 H+ + L-nicotianamine + 3 S-methyl-5'-thioadenosine (EC 2.5.1.43; 2.5.1.43-RXN)
   enzyme: nicotianamine synthase, encoded by CSS0041726, CSS0042659

Genes (2): CSS0041726, CSS0042659

Identifier: PWY-5957
Synonyms: NA biosynthesis
Pathway class: Secondary Metabolite Biosynthesis
Evidence in the reference record: experimental
References: PMID 14690510

Summary (from the reference record of this pathway):
L-nicotianamine (NA) is ubiquitous throughout the plant kingdom acting as general chelator and is implicated in the maintenance of Fe homeostasis. Several studies have shown that L-nicotianamine is involved in long distance transport of metal ions and is directly associated with the regulation of metal transfer within cells [PMID 12782722]. L-nicotianamine is present in all plant organs but is never secreted out. Thus, NA has a physiological role in iron-trafficking internally [PMID 10069850]. Studies with transgenic Nicotiana tabacum plants have shown that L-nicotianamine affects flower morphogenesis at very low concentrations, normal flower development requires higher NA concentrations. L-nicotianamine and iron are required for normal flower development [PMID 12782722].
